Organism: Aneurinibacillus danicus. Proteins placed by automatic annotation (unreviewed entries).

Sub-pathway: CTP from cytidine
Step 1 of 3: uridine/cytidine kinase (EC 2.7.1.48). Genes: udk (ADA01nite_29290, A0A511V9I1)
  uridine + ATP = UMP + ADP + H(+) [RHEA:16825]
  cytidine + ATP = CMP + ADP + H(+) [RHEA:24674]

Pathway: CTP biosynthesis via salvage pathway (pyrimidine metabolism) in Aneurinibacillus danicus.
